Pentose phosphate pathway in Nanchangia anserum C64

Genome GCF_015240065.1 (Actinomycetota); 2 of 8 orthologous groups present.

- Pgl, 6-phosphogluconolactonase (COG0363; EC 3.1.1.31): H8R18_RS07475 (WP_191071417.1, 265 aa)
- Rpe, Ribulose-5-phosphate 3-epimerase (COG0036; EC 5.1.3.1): H8R18_RS04385 (WP_191070893.1, 221 aa)
Not found in this genome: Zwf (COG0364), Gnd (COG0362), RpiA (COG0120), RpiB (COG0698), TktA (COG0021), TalB (COG0176)
